Organism: Aeromonas hydrophila subsp. hydrophila ATCC 7966. Proteins placed by automatic annotation (unreviewed entries).

Sub-pathway: sulfite from sulfate
Step 3 of 3: phosphoadenylyl-sulfate reductase (thioredoxin) (EC 1.8.4.8). Genes: cysH (AHA_3373, A0KNL1)
  [thioredoxin]-disulfide + sulfite + adenosine 3',5'-bisphosphate + 2 H(+) = [thioredoxin]-dithiol + 3'-phosphoadenylyl sulfate [RHEA:11724]

Sub-pathway: hydrogen sulfide from sulfite (NADPH route)
Step 1 of 1: assimilatory sulfite reductase (NADPH) (EC 1.8.1.2). Genes: AHA_3371 (A0KNK9)
  hydrogen sulfide + 3 NADP(+) + 3 H2O = sulfite + 3 NADPH + 4 H(+) [RHEA:13801]

Not placed at a step:
Other members. Genes: AHA_4157 (A0KQM9)

Pathway: hydrogen sulfide biosynthesis (sulfur metabolism) in Aeromonas hydrophila subsp. hydrophila ATCC 7966.
